A KEGG organism pathway
Organism: Aurantimicrobium photophilum (Prokaryotes > Bacteria > Actinomycetota > Aurantimicrobium)
Genes are placed on KEGG's reference pathway by orthology. The organism may not use every step.

Reactions:
di-trans,poly-cis-Undecaprenyl diphosphate => di-trans,poly-cis-Undecaprenyl phosphate. di-trans,poly-cis-Undecaprenyl diphosphate + H2O <=> di-trans,poly-cis-Undecaprenyl phosphate + Orthophosphate (R05627, EC 3.6.1.27). Catalysed by undecaprenyl-diphosphatase: AURMO_00879.
UDP-N-acetyl-D-glucosamine + di-trans,poly-cis-Undecaprenyl phosphate => N-Acetyl-alpha-D-glucosaminyl-diphospho-ditrans,octacis-undecaprenol. UDP-N-acetyl-D-glucosamine + di-trans,poly-cis-Undecaprenyl phosphate <=> N-Acetyl-alpha-D-glucosaminyl-diphospho-ditrans,octacis-undecaprenol + UMP (R12859, EC 2.7.8.33). Catalysed by UDP-GlcNAc:undecaprenyl-phosphate/decaprenyl-phosphate GlcNAc-1-phosphate transferase: AURMO_00469.

Other genes on the map:
AURMO_00373: Biofilm regulatory protein A precursor [K01005; EC 2.7.8.-]

The pathway described above: Teichoic acid biosynthesis - Aurantimicrobium photophilum
KEGG pathway aum00552
Class: Metabolism > Glycan biosynthesis and metabolism

Teichoic acids (TAs) are a class of cell surface glycopolymers found in the cell wall of Gram-positive bacteria. They are anionic polymers consisting of glycerol phosphate (GroP) or ribitol phosphate (RboP) repeat units linked by phosphodiester bonds. There are two types of teichoic acids: wall teichoic acid (WTA), which is attached to peptidoglycan by a disaccharide linkage unit, and lipoteichoic acid (LTA), which is attached to the plasma membrane by the Glc-DAG anchor. The repat units of both WTA and LTA may further be modified by glycosyl residues and/or D-alanine esters, generating structural variations.
